Organism: Bacillus thuringiensis. Proteins placed by automatic annotation (unreviewed entries).

Sub-pathway: protein N(6)-(lipoyl)lysine from lipoate
Step 1 of 2: lipoate--protein ligase (EC 6.3.1.20). Genes: CAB88_05105 (A0A1W6WIV9)
  L-lysyl-[lipoyl-carrier protein] + (R)-lipoate + ATP = N(6)-[(R)-lipoyl]-L-lysyl-[lipoyl-carrier protein] + AMP + diphosphate + H(+) [RHEA:49288]

Pathway: protein lipoylation via exogenous pathway (protein modification) in Bacillus thuringiensis.
